Lysine biosynthesis in Cuniculiplasma divulgatum PM4 JCM 30641

Genome GCF_900090055.1 (Thermoplasmatota); 8 of 12 orthologous groups present.

- MetL1, Aspartate kinase (COG0527; EC 2.7.2.4): CPM_RS01820 (WP_077075918.1, 298 aa)
- Asd, Aspartate-semialdehyde dehydrogenase (COG0136; EC 1.2.1.11): CPM_RS01825 (WP_021789122.1, 340 aa)
- DapA, 4-hydroxy-tetrahydrodipicolinate synthase (COG0329; EC 4.3.3.7): CPM_RS06425 (WP_077076450.1, 296 aa)
- DapB, 4-hydroxy-tetrahydrodipicolinate reductase (COG0289; EC 1.17.1.8): CPM_RS09205 (WP_077076737.1, 267 aa)
- AbgB, N-acetyldiaminopimelate deacetylase (COG1473; EC 3.5.1.47): CPM_RS03115 (WP_021789803.1, 385 aa), CPM_RS07575 (WP_021790180.1, 391 aa)
- LysA, Diaminopimelate decarboxylase (COG0019; EC 4.1.1.20): CPM_RS07880 (WP_077076591.1, 431 aa)
- ARO8, 2-aminoadipate aminotransferase (COG1167; EC 2.6.1.39): CPM_RS02405 (WP_077075970.1, 398 aa)
- LysX, LysW-2-aminoadipate ligase (COG0189; EC 6.3.2.43): CPM_RS02615 (WP_077075993.1, 282 aa)
Not found in this genome: DapD (COG2171), DapF (COG0253), Lys2b (COG3320), Saccharopine reductase (COG1748)
